# Ascorbate and aldarate metabolism - Methanohalophilus portucalensis
KEGG pathway mpot00053
Organism: Methanohalophilus portucalensis (Prokaryotes > Archaea > Methanobacteriota > Methanohalophilus)
Genes are placed on KEGG's reference pathway by orthology. The organism may not use every step.
Class: Metabolism > Carbohydrate metabolism

UDP-GlcA/GalA biosynthesis, UDP-Glc => UDP-GlcA => UDP-GalA (module M00999, complete in this genome)
(1) UDP-glucose => UDP-glucuronate. UDP-glucose + H2O + 2 NAD+ <=> UDP-glucuronate + 2 NADH + 2 H+ (R00286, EC 1.1.1.22). Catalysed by UDPglucose 6-dehydrogenase: BKM01_00045.
(2) UDP-glucuronate <=> UDP-D-galacturonate (R01385, EC 5.1.3.6). Catalysed by UDP-glucuronate 4-epimerase: BKM01_05425.

Modules complete in this genome
* UDP-GlcA/GalA biosynthesis, UDP-Glc => UDP-GlcA => UDP-GalA (M00999)
